Organism: Medicago truncatula

Inferred computationally, by protein orthology, from the curated rice pathway; names of forms and residue numbers follow that pathway's proteins.

Steps (the source gives no order; links and order are inferred where one step's product is used by another):

Step 1: Synthesis of SAM
Reaction: L-Met + H2O + ATP => PPi + AdoMet + Pi
Takes place in: cytosol
Catalyst: LOC11435308, methionine adenosyltransferase activity (EC 2.5.1.6)
Where:
  L-Met = L-methionine zwitterion
  AdoMet = S-adenosyl-L-methionine zwitterion
Leads to: step 2

Step 2: Synthesis of nicotianamine
Reaction: AdoMet => 5'-methylthioadenosine + nicotianamine
Takes place in: cytosol
Catalyst: Homologues of NAS2, nicotianamine synthase activity (EC 2.5.1.43)
Where:
  5'-methylthioadenosine = 5'-S-methyl-5'-thioadenosine
  nicotianamine = (S,S,S)-nicotianamine
  Homologues of NAS2 = any of LOC11412482, LOC25499657, LOC25487054, LOC11405947

Genes (5): LOC11405947, LOC11412482, LOC11435308, LOC25487054, LOC25499657

These steps make up the pathway: Mugineic acid biosynthesis
Plant Reactome R-MTR-9025754

Part of: Response to iron deficiency